Organism: Exidia glandulosa HHB12029. Proteins placed by automatic annotation (unreviewed entries).

Other members. Genes: EXIGLDRAFT_841707 (A0A165DPY1), EXIGLDRAFT_833128 (A0A165KZZ1)

Pathway: IMP biosynthesis via salvage pathway (purine metabolism) in Exidia glandulosa HHB12029.
